Pyruvate metabolism in Lachnospiraceae nov ERR1203970
Subsystem of AGORA2 Lachnospiraceae nov ERR1203970, a genome-scale metabolic model of Lachnospiraceae nov ERR1203970, version 2.01. It holds 12 reactions and 12 genes.
Reactions are grouped by the subsystem they have in other AGORA2 strains.

1. aldehyde dehydrogenase (aminoacetaldehyde, nad[c]) (AACGLYDH), EC 1.2.1.3
   Aminoacetaldehyde + Water + Nicotinamide adenine dinucleotide ⇌ Glycine + 2 proton + Nicotinamide adenine dinucleotide - reduced  (cytoplasm)
   Genes: ERR1203970.contigs.RAST.CDS.1409
   MetaNetX MNXR27865

2. acetate kinase (ACKr), EC 2.7.2.1
   Acetate + ATP ⇌ Acetyl phosphate + ADP  (cytoplasm)
   Genes: ERR1203970.contigs.RAST.CDS.544
   MetaNetX MNXR390

3. phosphotransacetylase (PTAr), EC 2.3.1.8
   Acetyl-CoA + hydrogenphosphate ⇌ Acetyl phosphate + Coenzyme A  (cytoplasm)
   Genes: ERR1203970.contigs.RAST.CDS.543
   MetaNetX MNXR4502

4. alcohol dehydrogenase (butanol) (ALCD4), EC 1.1.1.-
   butanol + Nicotinamide adenine dinucleotide ⇌ Butanal + proton + Nicotinamide adenine dinucleotide - reduced  (cytoplasm)
   Genes: unknown gene and ERR1203970.contigs.RAST.CDS.2183
   MetaNetX MNXR15352

5. Hydroxyacylglutathione Hydrolase (GLYOX), EC 3.1.2.6
   Water + (R)-S-lactoylglutathionate(1-) → Reduced glutathione + proton + D-lactate  (cytoplasm)
   Genes: ERR1203970.contigs.RAST.CDS.3153
   Rhea 25248; KEGG R01736; MetaNetX MNXR100353

6. D-Lactate dehydrogenase irreversible (D_LACD), EC 1.1.2.4, 1.1.2.5
   2 Ferricytochrome c + D-lactate → 2 Ferrocytochrome C + 2 proton + Pyruvate  (cytoplasm)
   Genes: ERR1203970.contigs.RAST.CDS.1962
   MetaNetX MNXR68632

7. D-Lactate Dehydrogenase (LDH_D), EC 1.1.1.28
   D-lactate + Nicotinamide adenine dinucleotide ⇌ proton + Nicotinamide adenine dinucleotide - reduced + Pyruvate  (cytoplasm)
   Genes: ERR1203970.contigs.RAST.CDS.1962
   Rhea 16372; KEGG R00704; MetaNetX MNXR101037

8. pyruvate formate lyase (PFL), EC 2.3.1.54
   Coenzyme A + Pyruvate → Acetyl-CoA + Formate  (cytoplasm)
   Genes: ERR1203970.contigs.RAST.CDS.2209 or ERR1203970.contigs.RAST.CDS.2208
   MetaNetX MNXR4175

9. Acetyl-CoA:carbon-dioxide ligase (ADP-forming) (ACCOACL), EC 6.4.1.2
   Acetyl-CoA + Carboxybiotin-carboxyl-carrier protein → Holocarboxylase (biotin covalent bound to Lys residue of apoC) + Malonyl-CoA  (cytoplasm)
   Genes: (ERR1203970.contigs.RAST.CDS.2466 or ERR1203970.contigs.RAST.CDS.3462) and ERR1203970.contigs.RAST.CDS.3462
   MetaNetX MNXR48676

10. D-lactate dehydrogenase (LDH_D2), EC 1.1.2.4
   D-lactate + Ubiquinone-8 → Pyruvate + Ubiquinol-8  (cytoplasm)
   Genes: ERR1203970.contigs.RAST.CDS.1962
   MetaNetX MNXR69308

11. Malic Enzyme (NADP) (ME2), EC 1.1.1.40
   L-malate + Nicotinamide adenine dinucleotide phosphate → Carbon dioxide + Nicotinamide adenine dinucleotide phosphate - reduced + Pyruvate  (cytoplasm)
   Genes: ERR1203970.contigs.RAST.CDS.1676
   Rhea 18256; KEGG R00216; MetaNetX MNXR101443

12. Methylglyoxal Synthase (MGSA), EC 4.2.3.3
   Dihydroxyacetone phosphate → methylglyoxal + hydrogenphosphate  (cytoplasm)
   Genes: ERR1203970.contigs.RAST.CDS.1115
   Rhea 17940; KEGG R01016; MetaNetX MNXR101551